One subsystem of EMBL GEMs Porphyromonas bennonis DSM 23058 JCM 16335, a genome-scale metabolic model of Porphyromonas bennonis DSM 23058 JCM 16335: 19 reactions and 16 genes.
The model file names no subsystems; reactions are grouped by the subsystem or pathway that their identifiers have in BiGG, VMH, KEGG or MetaCyc, so a group may be only a fragment of its pathway.

1. Cadmium (+2) transport in via permease (no H+)
   Cadmium [periplasm] → Cadmium [cytosol]
   Genes: WP_018106393.1

2. Chloride transport out via proton antiport (2:1) (periplasm)
   H+ [cytosol] + 2 Chloride [periplasm] → 2 Chloride [cytosol] + H+ [periplasm]
   Genes: WP_018106725.1

3. Cobalt transport in via permease (no H+)
   Co2+ [periplasm] → Co2+ [cytosol]
   Genes: WP_018106393.1

4. Iron (II) transport via ABC system (periplasm)
   ATP [cytosol] + H2O [cytosol] + Fe2+ [periplasm] → ADP [cytosol] + Fe2+ [cytosol] + H+ [cytosol] + Phosphate [cytosol]
   Genes: WP_018106566.1 or WP_018106630.1

5. Iron (+2) transport in via permease (no H+)
   Fe2+ [periplasm] → Fe2+ [cytosol]
   Genes: WP_018106393.1

6. Fe-enterobactin transport via ABC system (periplasm), EC 3.6.3.34
   ATP [cytosol] + H2O [cytosol] + Fe-enterobactin [periplasm] → ADP [cytosol] + Fe-enterobactin [cytosol] + H+ [cytosol] + Phosphate [cytosol]

7. Fe-enterobactin reduction (Fe(III)-unloading)
   FADH2 + 2 Fe-enterobactin → 2 Enterochelin + FAD + 2 Fe2+ + 2 H+  (cytosol)

8. Enterochelin transport (secretion periplasm)
   Enterochelin [periplasm] + H+ [periplasm] → H+ [cytosol] + Enterochelin [extracellular space]
   Genes: WP_018106896.1 or WP_018107011.1

9. Potassium transport in via proton symport (periplasm)
   H+ [periplasm] + Potassium [periplasm] → H+ [cytosol] + Potassium [cytosol]
   Genes: WP_018107158.1 or (WP_018107157.1 and WP_018107158.1)

10. Magnesium (Mg+2) ABC transporter (ubtake, periplasm), EC 3.6.3.2
   ATP [cytosol] + H2O [cytosol] + Magnesium [periplasm] → ADP [cytosol] + H+ [cytosol] + Magnesium [cytosol] + Phosphate [cytosol]
   Genes: WP_018107524.1 or WP_026170442.1

11. Manganese transport in via permease (no H+)
   Mn2+ [periplasm] → Mn2+ [cytosol]
   Genes: WP_018106393.1

12. Sodium transport out via proton antiport (cytoplasm to periplasm)
   Sodium [cytosol] + H+ [periplasm] → H+ [cytosol] + Sodium [periplasm]
   Genes: WP_018106531.1

13. Ammonia reversible transport (periplasm)
   Ammonium [periplasm] ⇌ Ammonium [cytosol]
   Genes: none (spontaneous)

14. Phosphate transport via ABC system (uptake, periplasm), EC 3.6.3.27
   ATP [cytosol] + H2O [cytosol] + Phosphate [periplasm] → ADP [cytosol] + H+ [cytosol] + 2 Phosphate [cytosol]
   Genes: WP_018106893.1 and WP_018106894.1 and WP_018106895.1 and WP_018106896.1

15. Sulfate transport in via proton symport (periplasm to cytoplasm)
   H+ [periplasm] + Sulfate [periplasm] → H+ [cytosol] + Sulfate [cytosol]

16. Copper (Cu+2) ABC transporter (periplasm), EC 3.6.3.4
   ATP [cytosol] + Cu2+ [cytosol] + H2O [cytosol] → ADP [cytosol] + H+ [cytosol] + Phosphate [cytosol] + Cu2+ [periplasm]
   Genes: WP_018106836.1

17. Copper transport in via permease (no H+)
   Cu2+ [periplasm] → Cu2+ [cytosol]
   Genes: WP_018106393.1

18. Zinc (Zn+2) ABC transporter, efflux (periplasm), EC 3.6.3.5
   ATP [cytosol] + H2O [cytosol] + Zinc [cytosol] → ADP [cytosol] + H+ [cytosol] + Phosphate [cytosol] + Zinc [periplasm]
   Genes: WP_018107677.1

19. Zinc transport in via permease (no H+)
   Zinc [periplasm] → Zinc [cytosol]
   Genes: WP_018106393.1

Genes: WP_018106393.1, WP_018106725.1, WP_018106836.1, WP_018106566.1, WP_018106630.1, WP_018106896.1, WP_018107011.1, WP_018107158.1, WP_018107157.1, WP_018107524.1, WP_026170442.1, WP_018106531.1, WP_018106893.1, WP_018106894.1, WP_018106895.1, WP_018107677.1

Subsystem: Inorganic Ion Transport and Metabolism